Isoquinoline alkaloid biosynthesis - Pyrus communis (pear)
KEGG pathway pcox00950
Organism: Pyrus communis (pear) (Eukaryotes > Plants > Eudicots > Rose family)
Genes are placed on KEGG's reference pathway by orthology. The organism may not use every step.
Only part of this genome's gene assignments is listed here.
Class: Metabolism > Biosynthesis of other secondary metabolites

Isoquinoline alkaloids are tyrosine-derived plant alkaloids with an isoquinoline skeleton. Among them benzylisoquinoline alkaloids form an important group with potent pharmacological activity, including analgesic compounds of morphine and codeine, and anti-infective agents of berberine, palmatine, and magnoflorine. Biosynthesis of isoquinoline alkaloids proceeds via decarboxylation of tyrosine or DOPA to yield dopamine, which together with 4-hydroxyphenylacetaldehyde, an aldehyde derived from tyrosine, is converted to reticuline, an important precursor of various benzylisoquinoline alkaloids.

Reactions
- (S)-Scoulerine => Isocorypalmine. S-Adenosyl-L-methionine + (S)-Scoulerine <=> S-Adenosyl-L-homocysteine + Isocorypalmine (R03835, EC 2.1.1.117). Catalysed by (S)-scoulerine 9-O-methyltransferase: 137728497, 137728498.
- L-Tyrosine => 3,4-Dihydroxy-L-phenylalanine. Oxygen + 2 L-Tyrosine <=> 2 3,4-Dihydroxy-L-phenylalanine (R00031, EC 1.10.3.1). Catalysed by polyphenol oxidase: 137727074, 137727810, 137728562, 137728654, 137728812, 137728813, 137729578.
- L-Tyrosine => 3-(4-Hydroxyphenyl)pyruvate. L-Tyrosine + 2-Oxoglutarate <=> 3-(4-Hydroxyphenyl)pyruvate + L-Glutamate (R00734, EC 2.6.1.1, 2.6.1.5). Catalysed by aspartate aminotransferase, chloroplastic: ASP5 (137717455); tyrosine aminotransferase: TAT7 (137741411); aspartate aminotransferase, mitochondrial: 137707501; bifunctional aspartate aminotransferase and glutamate/aspartate-prephenate aminotransferase: 137720171.
